TRNA-queuosine biosynthesis in Methylobacterium durans

Class: tRNA modification. Proteins placed by automatic annotation (unreviewed entries).

Member: preQ1 synthase (EC 1.7.1.13). Genes: queF (DK389_26175, A0A2U8WB44)
  7-aminomethyl-7-carbaguanine + 2 NADP(+) = 7-cyano-7-carbaguanine + 2 NADPH + 3 H(+) [RHEA:13409]
Member: tRNA-guanosine(34) preQ1 transglycosylase (EC 2.4.2.29). Genes: tgt (DK389_29145, A0A2U8WCF6)
  7-aminomethyl-7-carbaguanine + guanosine(34) in tRNA = 7-aminomethyl-7-carbaguanosine(34) in tRNA + guanine [RHEA:24104]
Member: epoxyqueuosine reductase (EC 1.17.99.6). Genes: queG (DK389_18285, A0A2U8WGH9)
  epoxyqueuosine(34) in tRNA + AH2 = queuosine(34) in tRNA + A + H2O [RHEA:32159]
